Organism: Homo sapiens

Components:
- ZNF92 (Zinc finger protein 92, UniProt Q03936)
- ZNF169 (Zinc finger protein 169, UniProt Q14929)
- RBAK (RB-associated KRAB zinc finger protein, UniProt Q9NYW8)

hu.MAP: huMAP3_06748.1
Evidence: machine learning method evidence used in automatic assertion (ECO:0008004)

Complex: Predicted complex RBAK-ZNF169-ZNF92
Complex Portal accession: CPX-24418